Organism: Puccinia striiformis f. sp. tritici PST-78. Proteins placed by automatic annotation (unreviewed entries).

Sub-pathway: allantoate from (S)-allantoin
Step 1 of 1: allantoinase (EC 3.5.2.5). Genes: PSTG_08800 (A0A0L0VF46)
  (S)-allantoin + H2O = allantoate + H(+) [RHEA:17029]

Pathway: (S)-allantoin degradation (nitrogen metabolism) in Puccinia striiformis f. sp. tritici PST-78.
